# Teichoic acid biosynthesis - Citricoccus muralis
KEGG pathway cmua00552
Organism: Citricoccus muralis (Prokaryotes > Bacteria > Actinomycetota > Citricoccus)
Projected from a reference pathway through KEGG orthologs, so not all of it need apply to this organism.
Class: Metabolism > Glycan biosynthesis and metabolism

Teichoic acids (TAs) are a class of cell surface glycopolymers found in the cell wall of Gram-positive bacteria. They are anionic polymers consisting of glycerol phosphate (GroP) or ribitol phosphate (RboP) repeat units linked by phosphodiester bonds. There are two types of teichoic acids: wall teichoic acid (WTA), which is attached to peptidoglycan by a disaccharide linkage unit, and lipoteichoic acid (LTA), which is attached to the plasma membrane by the Glc-DAG anchor. The repat units of both WTA and LTA may further be modified by glycosyl residues and/or D-alanine esters, generating structural variations.

## Reactions
di-trans,poly-cis-Undecaprenyl diphosphate => di-trans,poly-cis-Undecaprenyl phosphate. di-trans,poly-cis-Undecaprenyl diphosphate + H2O <=> di-trans,poly-cis-Undecaprenyl phosphate + Orthophosphate (R05627, EC 3.6.1.27). Catalysed by undecaprenyl-diphosphatase: P8192_07855.
UDP-N-acetyl-D-glucosamine + di-trans,poly-cis-Undecaprenyl phosphate => N-Acetyl-alpha-D-glucosaminyl-diphospho-ditrans,octacis-undecaprenol. UDP-N-acetyl-D-glucosamine + di-trans,poly-cis-Undecaprenyl phosphate <=> N-Acetyl-alpha-D-glucosaminyl-diphospho-ditrans,octacis-undecaprenol + UMP (R12859, EC 2.7.8.33). Catalysed by UDP-GlcNAc:undecaprenyl-phosphate/decaprenyl-phosphate GlcNAc-1-phosphate transferase: P8192_06165.
